One subsystem of AGORA2 Brachyspira aalborgi PC5587 p, a genome-scale metabolic model of Brachyspira aalborgi PC5587 p, version 2.01: 30 reactions and 14 genes.

reaction | equation | compartment | EC | gene rule | PMID
3-deoxy-D-manno-octulosonic-acid 8-phosphate synthease, reversible | D-Arabinose 5-phosphate + Water + Phosphoenolpyruvate <=> 3-Deoxy-D-manno-octulosonate 8-phosphate + hydrogenphosphate | cytosol | 2.5.1.55 | Brachyspira_aalborgi_PC5587_p__.RAST.CDS.1500 | -
3-deoxy-manno-octulosonate-8-phosphatase | Water + 3-Deoxy-D-manno-octulosonate 8-phosphate => 3-Deoxy-D-manno-2-octulosonate + hydrogenphosphate | cytosol | 3.1.3.45 | Brachyspira_aalborgi_PC5587_p__.RAST.CDS.581 | -
3-deoxy-manno-octulosonate cytidylyltransferase | CTP + 3-Deoxy-D-manno-2-octulosonate => CMP-3-deoxy-D-manno-octulosonate + Diphosphate | cytosol | 2.7.7.38 | Brachyspira_aalborgi_PC5587_p__.RAST.CDS.1978 | -
3-deoxy-D-manno-octulosonic acid transferase | CMP-3-deoxy-D-manno-octulosonate + KDO-lipid IV(A) <=> CMP + proton + KDO(2)-lipid IV(A) | cytosol | 2.4.99.13 | Brachyspira_aalborgi_PC5587_p__.RAST.CDS.717 | -
Endotoxin Synthesis (lauroyl transferase) | Dodecanoyl-ACP (n-C12:0ACP) + KDO(2)-lipid IV(A) => acyl carrier protein + KDO(2)-lipid IV(A) with laurate | cytosol | 2.3.1.- | Brachyspira_aalborgi_PC5587_p__.RAST.CDS.986 | -
Endotoxin Synthesis (myristoyl transferase) | KDO(2)-lipid IV(A) with laurate + Myristoyl-ACP (n-C14:0ACP) => acyl carrier protein + KDO(2)-lipid (A) | cytosol | 2.3.1.- | - | -
heptosyltransferase I (LPS core synthesis) | ADP-L-glycero-D-manno-heptose + KDO(2)-lipid (A) => ADP + proton + heptosyl-kdo2-lipidA | cytosol | 2.4.1.- | - | -
heptosyltransferase II (LPS core synthesis) | ADP-L-glycero-D-manno-heptose + heptosyl-kdo2-lipidA => ADP + proton + heptosyl-heptosyl-kdo2-lipidA | cytosol | 2.4.1.- | Brachyspira_aalborgi_PC5587_p__.RAST.CDS.283 or Brachyspira_aalborgi_PC5587_p__.RAST.CDS.1308 or Brachyspira_aalborgi_PC5587_p__.RAST.CDS.1016 or Brachyspira_aalborgi_PC5587_p__.RAST.CDS.1649 | -
LPS heptose kinase I (LPS core synthesis) | ATP + heptosyl-heptosyl-kdo2-lipidA => ADP + proton + phospho-heptosyl-heptosyl-kdo2-lipidA | cytosol | 2.7.1.166 | - | -
heptosyltransferase III (LPS core synthesis) | ADP-L-glycero-D-manno-heptose + phospho-heptosyl-heptosyl-kdo2-lipidA => ADP + proton + heptosyl-phospho-heptosyl-heptosyl-kdo2-lipidA | cytosol | 2.4.1.- | - | -
LPS heptose kinase II (LPS core synthesis) | ATP + heptosyl-phospho-heptosyl-heptosyl-kdo2-lipidA => ADP + proton + phospho-heptosyl-phospho-heptosyl-heptosyl-kdo2-lipidA | cytosol | 2.7.1.167 | - | -
3-deoxy-D-manno-octulosonic acid transferase III (LPS core biosynthesis) | CMP-3-deoxy-D-manno-octulosonate + phospho-heptosyl-phospho-heptosyl-heptosyl-kdo2-lipidA => CMP + proton + kdo-phospho-heptosyl-phospho-heptosyl-heptosyl-kdo2-lipidA | cytosol | 2.4.99.12 | - | -
rhamnosyltransferase I (LPS core biosynthesis) | dTDP-L-rhamnose + kdo-phospho-heptosyl-phospho-heptosyl-heptosyl-kdo2-lipidA => dTDP + proton + inner core oligosaccharide lipid A (E coli) | cytosol | 2.4.1.- | - | -
glucosyltransferase I (LPS core synthesis) | inner core oligosaccharide lipid A (E coli) + UDPglucose => glucosyl-inner core oligosaccharide lipid A + proton + UDP | cytosol | 2.4.1.- | - | -
galactosyltransferase I (LPS core synthesis) | glucosyl-inner core oligosaccharide lipid A + UDPglucose => galactosyl-glucosyl-inner core oligosaccharide lipid A + proton + UDP | cytosol | 2.4.1.- | - | -
glucosyltransferase II (LPS core synthesis) | galactosyl-glucosyl-inner core oligosaccharide lipid A + UDPglucose => glucosyl-galactosyl-glucosyl-inner core oligosaccharide lipid A + proton + UDP | cytosol | 2.4.1.- | - | -
glucosyltransferase III (LPS core synthesis) | glucosyl-galactosyl-glucosyl-inner core oligosaccharide lipid A + UDPglucose => glucosyl-glucosyl-galactosyl-glucosyl-inner core oligosaccharide lipid A + proton + UDP | cytosol | 2.4.1.- | - | -
heptosyltransferase IV (LPS core synthesis) | ADP-L-glycero-D-manno-heptose + glucosyl-glucosyl-galactosyl-glucosyl-inner core oligosaccharide lipid A => ADP + core oligosaccharide lipid A + proton | cytosol | 2.4.1.56 | - | -
3-deoxy-D-manno-octulosonic acid transferase | CMP-3-deoxy-D-manno-octulosonate + 2,3,23-Tetrakis(beta-hydroxymyristoyl)-D-glucosaminyl-1,6-beta-D-glucosamine 1,4-bisphosphate => CMP + proton + KDO-lipid IV(A) | cytosol | 2.4.99.12 | Brachyspira_aalborgi_PC5587_p__.RAST.CDS.717 | -
sedoheptulose 7-phosphate isomerase (reversible) | Sedoheptulose 7-phosphate <=> D-Glycero-D-manno-heptose 7-phosphate | cytosol | 5.3.1.- | - | -
D-glycero-D-manno-heptose 7-phosphate kinase | ATP + D-Glycero-D-manno-heptose 7-phosphate => ADP + D-Glycero-D-manno-heptose 1,7-bisphosphate + proton | cytosol | 2.7.1.167, 2.7.7.70 | - | -
D-glycero-D-manno-heptose 1,7-bisphosphate phosphatase | D-Glycero-D-manno-heptose 1,7-bisphosphate + Water => D-Glycero-D-manno-heptose 1-phosphate + hydrogenphosphate | cytosol | 3.1.3.82, 3.1.3.83 | Brachyspira_aalborgi_PC5587_p__.RAST.CDS.2031 | -
D-glycero-D-manno-hepose 1-phosphate adenyltransferase | ATP + D-Glycero-D-manno-heptose 1-phosphate + proton => ADP-D-glycero-D-manno-heptose + Diphosphate | cytosol | 2.7.1.167, 2.7.7.70 | - | -
ADP-D-glycero-D-manno-heptose epimerase | ADP-D-glycero-D-manno-heptose => ADP-L-glycero-D-manno-heptose | cytosol | 5.1.3.20 | Brachyspira_aalborgi_PC5587_p__.RAST.CDS.197 | -
dTDP-4-dehydrorhamnose reductase, reversible | dTDP-4-dehydro-6-deoxy-L-mannose(2-) + proton + Nicotinamide adenine dinucleotide phosphate - reduced <=> dTDP-L-rhamnose + Nicotinamide adenine dinucleotide phosphate | cytosol | 1.1.1.133 | - | -
UDP-3-O-acetylglucosamine deacetylase | Water + UDP-3-O-(3-hydroxytetradecanoyl)-N-acetylglucosamine => Acetate + UDP-3-O-(3-hydroxytetradecanoyl)-D-glucosamine | cytosol | 3.5.1.108 | Brachyspira_aalborgi_PC5587_p__.RAST.CDS.660 | -
UDP-3-O-(3-hydroxymyristoyl)glucosamine acyltransferase | (R)-3-Hydroxytetradecanoyl-[acyl-carrier protein] + UDP-3-O-(3-hydroxytetradecanoyl)-D-glucosamine => acyl carrier protein + proton + UDP-2,3-bis(3-hydroxytetradecanoyl)glucosamine | cytosol | 2.3.1.191 | Brachyspira_aalborgi_PC5587_p__.RAST.CDS.706 | -
Lipid A disaccaride synthase | 2,3-Bis(3-hydroxytetradecanoyl)-beta-D-glucosaminyl 1-phosphate + UDP-2,3-bis(3-hydroxytetradecanoyl)glucosamine => proton + Lipid A Disaccharide + UDP | cytosol | 2.4.1.182 | Brachyspira_aalborgi_PC5587_p__.RAST.CDS.1686 | -
Tetraacyldisaccharide 4kinase | ATP + Lipid A Disaccharide => ADP + proton + 2,3,23-Tetrakis(beta-hydroxymyristoyl)-D-glucosaminyl-1,6-beta-D-glucosamine 1,4-bisphosphate | cytosol | 2.7.1.130 | - | -
UDP-sugar hydrolase | Water + UDP-2,3-bis(3-hydroxytetradecanoyl)glucosamine => 2 proton + 2,3-Bis(3-hydroxytetradecanoyl)-beta-D-glucosaminyl 1-phosphate + UMP | cytosol | 3.6.1.45 | - | -

Genes: Brachyspira_aalborgi_PC5587_p__.RAST.CDS.197, Brachyspira_aalborgi_PC5587_p__.RAST.CDS.717, Brachyspira_aalborgi_PC5587_p__.RAST.CDS.986, Brachyspira_aalborgi_PC5587_p__.RAST.CDS.2031, Brachyspira_aalborgi_PC5587_p__.RAST.CDS.283, Brachyspira_aalborgi_PC5587_p__.RAST.CDS.1308, Brachyspira_aalborgi_PC5587_p__.RAST.CDS.1016, Brachyspira_aalborgi_PC5587_p__.RAST.CDS.1649, Brachyspira_aalborgi_PC5587_p__.RAST.CDS.1978, Brachyspira_aalborgi_PC5587_p__.RAST.CDS.581, Brachyspira_aalborgi_PC5587_p__.RAST.CDS.1500, Brachyspira_aalborgi_PC5587_p__.RAST.CDS.1686, Brachyspira_aalborgi_PC5587_p__.RAST.CDS.706, Brachyspira_aalborgi_PC5587_p__.RAST.CDS.660

Subsystem: Lipopolysaccharide biosynthesis